VANGL1: predicted functional interactions
Reactome functional interaction network. Organism: Homo sapiens.

- VANGL1 has a predicted functional interaction (classifier score) with DVL2 (0.96), DVL3 (0.96).